IMP biosynthesis via de novo pathway in Penicillium digitatum PHI26

Class: Purine metabolism. Proteins placed by automatic annotation (unreviewed entries).

Sub-pathway: 5-amino-1-(5-phospho-D-ribosyl)imidazole from N(2)-formyl-N(1)-(5-phospho-D-ribosyl)glycinamide
Step 1 of 2: phosphoribosylformylglycinamidine synthase (EC 6.3.5.3). Genes: PDIG_31610 (K9GJ22)
  N(2)-formyl-N(1)-(5-phospho-beta-D-ribosyl)glycinamide + L-glutamine + ATP + H2O = 2-formamido-N(1)-(5-O-phospho-beta-D-ribosyl)acetamidine + L-glutamate + ADP + phosphate + H(+) [RHEA:17129]
Step 2 of 2: phosphoribosylformylglycinamidine cyclo-ligase (EC 6.3.3.1); phosphoribosylamine--glycine ligase (EC 6.3.4.13). Genes: PDIG_46260 (K9GGE2)
  2-formamido-N(1)-(5-O-phospho-beta-D-ribosyl)acetamidine + ATP = 5-amino-1-(5-phospho-beta-D-ribosyl)imidazole + ADP + phosphate + H(+) [RHEA:23032]
  5-phospho-beta-D-ribosylamine + glycine + ATP = N(1)-(5-phospho-beta-D-ribosyl)glycinamide + ADP + phosphate + H(+) [RHEA:17453]

Sub-pathway: 5-amino-1-(5-phospho-D-ribosyl)imidazole-4-carboxylate from 5-amino-1-(5-phospho-D-ribosyl)imidazole (carboxylase route)
Step 1 of 1: phosphoribosylaminoimidazole carboxylase (EC 4.1.1.21). Genes: PDIG_72790 (K9FXM1)
  5-amino-1-(5-phospho-D-ribosyl)imidazole-4-carboxylate + H(+) = 5-amino-1-(5-phospho-beta-D-ribosyl)imidazole + CO2 [RHEA:10792]

Sub-pathway: 5-amino-1-(5-phospho-D-ribosyl)imidazole-4-carboxamide from 5-amino-1-(5-phospho-D-ribosyl)imidazole-4-carboxylate
Step 2 of 2: adenylosuccinate lyase (EC 4.3.2.2). Genes: PDIG_88650 (K9F664)
  N(6)-(1,2-dicarboxyethyl)-AMP = fumarate + AMP [RHEA:16853]
  (2S)-2-[5-amino-1-(5-phospho-beta-D-ribosyl)imidazole-4-carboxamido]succinate = 5-amino-1-(5-phospho-beta-D-ribosyl)imidazole-4-carboxamide + fumarate [RHEA:23920]

Sub-pathway: IMP from 5-formamido-1-(5-phospho-D-ribosyl)imidazole-4-carboxamide
Step 1 of 1: IMP cyclohydrolase (EC 3.5.4.10); phosphoribosylaminoimidazolecarboxamide formyltransferase (EC 2.1.2.3). Genes: PDIG_00910 (K9GCQ0)
  IMP + H2O = 5-formamido-1-(5-phospho-D-ribosyl)imidazole-4-carboxamide [RHEA:18445]
  (6R)-10-formyltetrahydrofolate + 5-amino-1-(5-phospho-beta-D-ribosyl)imidazole-4-carboxamide = 5-formamido-1-(5-phospho-D-ribosyl)imidazole-4-carboxamide + (6S)-5,6,7,8-tetrahydrofolate [RHEA:22192]

Sub-pathway: N(1)-(5-phospho-D-ribosyl)glycinamide from 5-phospho-alpha-D-ribose 1-diphosphate
Step 1 of 2: amidophosphoribosyltransferase (EC 2.4.2.14). Genes: PDIG_45100 (K9FR68)
  5-phospho-beta-D-ribosylamine + L-glutamate + diphosphate = 5-phospho-alpha-D-ribose 1-diphosphate + L-glutamine + H2O [RHEA:14905]

Not placed at a step:
Other members. Genes: PDIG_20150 (K9G5E7)
